EMBL GEMs Planktomarina temperata RCA23: Valine, leucine, and isoleucine metabolism
Organism: Planktomarina temperata RCA23
16 reactions and 20 genes.
The model file names no subsystems; reactions are grouped by the subsystem or pathway that their identifiers have in BiGG, VMH, KEGG or MetaCyc, so a group may be only a fragment of its pathway.

- H+ + 2 Pyruvate → (S)-2-Acetolactate + CO2 in the cytosol. Acetolactate synthase (EC 2.2.1.6), encoded by ilvN and WP_044049983.1.
- (R)-2,3-Dihydroxy-3-methylbutanoate + NADP+ ⇌ (S)-2-Acetolactate + H+ + NADPH in the cytosol. Ketol-acid reductoisomerase (2,3-dihydroxy-3-methylbutanoate) (EC 1.1.1.86), encoded by WP_044048695.1.
- (R)-2,3-Dihydroxy-3-methylbutanoate → 3-Methyl-2-oxobutanoate + H2O in the cytosol. Dihydroxy-acid dehydratase (2,3-dihydroxy-3-methylbutanoate) (EC 4.2.1.9), encoded by ilvD or WP_044048781.1 or WP_044050797.1 or WP_081870942.1.
- 3-Methyl-2-oxobutanoate + Acetyl-CoA + H2O → 3-Carboxy-3-hydroxy-4-methylpentanoate + CoA + H+ in the cytosol. 2-isopropylmalate synthase (EC 2.3.3.13), encoded by cimA or WP_044050642.1.
- 2-Isopropylmaleate + H2O ⇌ 3-Carboxy-3-hydroxy-4-methylpentanoate in the cytosol. 2-isopropylmalate hydratase (EC 4.2.1.33), encoded by WP_044048907.1 or (WP_044048906.1 and WP_044048907.1) or (WP_044048906.1 and leuC) or (WP_044048907.1 and leuD) or (leuC and leuD).
- 2-Oxoglutarate + L-Valine ⇌ 3-Methyl-2-oxobutanoate + L-Glutamate in the cytosol. Valine transaminase (EC 2.6.1.6), encoded by WP_044048857.1 or QST88_RS02805.
- 2-Oxoglutarate + L-Isoleucine ⇌ (S)-3-Methyl-2-oxopentanoate + L-Glutamate in the cytosol. Isoleucine transaminase (EC 2.6.1.42), encoded by WP_044048857.1.
- 2-Oxoglutarate + L-Leucine ⇌ 4-Methyl-2-oxopentanoate + L-Glutamate in the cytosol. Leucine transaminase (EC 2.6.1.67), encoded by WP_044048857.1 or QST88_RS02805.
- 4-Methyl-2-oxopentanoate + L-Glutamate → 2-Oxoglutarate + L-Leucine in the cytosol. Leucine transaminase (irreversible) (EC 2.6.1.67), encoded by WP_044048789.1 or WP_044048857.1.
- 3-Carboxy-2-hydroxy-4-methylpentanoate + NAD+ → 3-Carboxy-4-methyl-2-oxopentanoate + H+ + NADH in the cytosol. 3-isopropylmalate dehydrogenase (EC 1.1.1.85), encoded by leuB.
- 3-Carboxy-4-methyl-2-oxopentanoate + H+ → 4-Methyl-2-oxopentanoate + CO2 in the cytosol. 2-Oxo-4-methyl-3-carboxypentanoate decarboxylation (EC 1.1.1.85), spontaneous (no gene).
- 3-Carboxy-2-hydroxy-4-methylpentanoate ⇌ 2-Isopropylmaleate + H2O in the cytosol. 3-isopropylmalate dehydratase (EC 4.2.1.33), encoded by WP_044048907.1 or (WP_044048906.1 and WP_044048907.1) or (WP_044048906.1 and leuC) or (WP_044048907.1 and leuD) or (leuC and leuD).
- L-Threonine → 2-Oxobutanoate + Ammonium in the cytosol. L-threonine deaminase (EC 4.3.1.19), encoded by WP_044048880.1 or QST88_RS03425 or WP_044051092.1.
- 2-Oxobutanoate + H+ + Pyruvate → (S)-2-Aceto-2-hydroxybutanoate + CO2 in the cytosol. 2-aceto-2-hydroxybutanoate synthase (EC 2.2.1.6), encoded by ilvN and WP_044049983.1.
- (S)-2-Aceto-2-hydroxybutanoate + H+ + NADPH ⇌ (R)-2,3-Dihydroxy-3-methylpentanoate + NADP+ in the cytosol. Ketol-acid reductoisomerase (2-Acetolactate) (EC 1.1.1.86), encoded by WP_044048695.1.
- (R)-2,3-Dihydroxy-3-methylpentanoate → (S)-3-Methyl-2-oxopentanoate + H2O in the cytosol. Dihydroxy-acid dehydratase (2,3-dihydroxy-3-methylpentanoate) (EC 4.2.1.9), encoded by ilvD or WP_044048781.1 or WP_044050797.1 or WP_081870942.1.